Purine metabolism - Siccibacter colletis
KEGG pathway scol00230
Organism: Siccibacter colletis (Prokaryotes > Bacteria > Enterobacteria > Siccibacter)
Derived from the reference map by orthology, which does not show that the pathway is active here.
Class: Metabolism > Nucleotide metabolism

[De novo purine biosynthesis, PRPP + glutamine => IMP (module M00048, complete in this genome)]
1) 5-Phospho-alpha-D-ribose 1-diphosphate + L-Glutamine => 5-Phosphoribosylamine. 5-Phosphoribosylamine + Diphosphate + L-Glutamate <=> L-Glutamine + 5-Phospho-alpha-D-ribose 1-diphosphate + H2O (R01072, EC 2.4.2.14). Catalysed by amidophosphoribosyltransferase: purF (KFZ77_13690).
2) 5-Phosphoribosylamine => 5'-Phosphoribosylglycinamide. ATP + 5-Phosphoribosylamine + Glycine <=> ADP + Orthophosphate + 5'-Phosphoribosylglycinamide (R04144, EC 6.3.4.13). Catalysed by phosphoribosylamine---glycine ligase: purD (KFZ77_17930).
3) 5'-Phosphoribosylglycinamide => 5'-Phosphoribosyl-N-formylglycinamide. 10-Formyltetrahydrofolate + 5'-Phosphoribosylglycinamide <=> Tetrahydrofolate + 5'-Phosphoribosyl-N-formylglycinamide (R04325, EC 2.1.2.2). Catalysed by phosphoribosylglycinamide formyltransferase 1: purN (KFZ77_14225). Alternatively: Formate + ATP + 5'-Phosphoribosylglycinamide <=> ADP + Orthophosphate + 5'-Phosphoribosyl-N-formylglycinamide (R06974, EC 6.3.1.21). Catalysed by phosphoribosylglycinamide formyltransferase 2: purT (KFZ77_11645).
4) 5'-Phosphoribosyl-N-formylglycinamide => 2-(Formamido)-N1-(5'-phosphoribosyl)acetamidine. ATP + 5'-Phosphoribosyl-N-formylglycinamide + L-Glutamine + H2O <=> ADP + Orthophosphate + 2-(Formamido)-N1-(5'-phosphoribosyl)acetamidine + L-Glutamate (R04463, EC 6.3.5.3). Catalysed by phosphoribosylformylglycinamidine synthase: purL (KFZ77_14475).
5) 2-(Formamido)-N1-(5'-phosphoribosyl)acetamidine => Aminoimidazole ribotide. ATP + 2-(Formamido)-N1-(5'-phosphoribosyl)acetamidine <=> ADP + Orthophosphate + Aminoimidazole ribotide (R04208, EC 6.3.3.1). Catalysed by phosphoribosylformylglycinamidine cyclo-ligase: purM (KFZ77_14220).
6) Aminoimidazole ribotide => 5-Carboxyamino-1-(5-phospho-D-ribosyl)imidazole. ATP + Aminoimidazole ribotide + HCO3- <=> ADP + Orthophosphate + 5-Carboxyamino-1-(5-phospho-D-ribosyl)imidazole (R07404, EC 6.3.4.18). Catalysed by 5-(carboxyamino)imidazole ribonucleotide synthase: purK (KFZ77_04965).
7) 5-Carboxyamino-1-(5-phospho-D-ribosyl)imidazole <=> 1-(5-Phospho-D-ribosyl)-5-amino-4-imidazolecarboxylate (R07405, EC 5.4.99.18). Catalysed by 5-(carboxyamino)imidazole ribonucleotide mutase: purE (KFZ77_04970).
8) 1-(5-Phospho-D-ribosyl)-5-amino-4-imidazolecarboxylate <=> 1-(5'-Phosphoribosyl)-5-amino-4-(N-succinocarboxamide)-imidazole. ATP + 1-(5-Phospho-D-ribosyl)-5-amino-4-imidazolecarboxylate + L-Aspartate <=> ADP + Orthophosphate + 1-(5'-Phosphoribosyl)-5-amino-4-(N-succinocarboxamide)-imidazole (R04591, EC 6.3.2.6). Catalysed by phosphoribosylaminoimidazole-succinocarboxamide synthase: purC (KFZ77_14155).
9) 1-(5'-Phosphoribosyl)-5-amino-4-(N-succinocarboxamide)-imidazole <=> 1-(5'-Phosphoribosyl)-5-amino-4-imidazolecarboxamide. 1-(5'-Phosphoribosyl)-5-amino-4-(N-succinocarboxamide)-imidazole <=> Fumarate + 1-(5'-Phosphoribosyl)-5-amino-4-imidazolecarboxamide (R04559, EC 4.3.2.2). Catalysed by adenylosuccinate lyase: purB (KFZ77_07555).
10) 1-(5'-Phosphoribosyl)-5-amino-4-imidazolecarboxamide => 1-(5'-Phosphoribosyl)-5-formamido-4-imidazolecarboxamide. 10-Formyltetrahydrofolate + 1-(5'-Phosphoribosyl)-5-amino-4-imidazolecarboxamide <=> Tetrahydrofolate + 1-(5'-Phosphoribosyl)-5-formamido-4-imidazolecarboxamide (R04560, EC 2.1.2.3). Catalysed by phosphoribosylaminoimidazolecarboxamide formyltransferase / IMP cyclohydrolase: purH (KFZ77_17925).
11) 1-(5'-Phosphoribosyl)-5-formamido-4-imidazolecarboxamide <=> IMP. IMP + H2O <=> 1-(5'-Phosphoribosyl)-5-formamido-4-imidazolecarboxamide (R01127, EC 3.5.4.10). Catalysed by phosphoribosylaminoimidazolecarboxamide formyltransferase / IMP cyclohydrolase: purH.

[Adenine ribonucleotide degradation, AMP => Urate (module M00958, complete in this genome)]
1) AMP => IMP. Reaction R00181. No gene is listed for this step.
2) IMP => Inosine. IMP + H2O <=> Inosine + Orthophosphate (R01126, EC 3.1.3.5, 3.1.3.-). Catalysed by 5'-nucleotidase: KFZ77_05520; 5'/3'-nucleotidase: surE (KFZ77_15525); 5'-nucleotidase / UDP-sugar diphosphatase: KFZ77_04865; GMP/IMP 5'-nucleotidase: yrfG (KFZ77_01415).
3) From the substrate of step 1: AMP => Adenosine. AMP + H2O <=> Adenosine + Orthophosphate (R00183, EC 3.1.3.5). Catalysed by 5'-nucleotidase: KFZ77_05520; 5'/3'-nucleotidase: surE; 5'-nucleotidase / UDP-sugar diphosphatase: KFZ77_04865.
4) Adenosine => Inosine. Adenosine + H2O <=> Inosine + Ammonia (R01560, EC 3.5.4.4). Catalysed by adenosine deaminase: add (KFZ77_08515); purine-nucleoside/S-methyl-5'-thioadenosine phosphorylase / adenosine deaminase: pgeF (KFZ77_14665).
5) Inosine <=> Hypoxanthine. Inosine + Orthophosphate <=> Hypoxanthine + alpha-D-Ribose 1-phosphate (R01863, EC 2.4.2.1). Catalysed by purine-nucleoside phosphorylase: xapA (KFZ77_16970); purine-nucleoside phosphorylase: deoD (KFZ77_16525); purine-nucleoside/S-methyl-5'-thioadenosine phosphorylase / adenosine deaminase: pgeF; purine/pyrimidine-nucleoside phosphorylase: ppnP (KFZ77_04365).
6) Hypoxanthine => Xanthine. Hypoxanthine + NAD+ + H2O <=> Xanthine + NADH + H+ (R01768, EC 1.17.1.4). Catalysed by xanthine dehydrogenase YagR molybdenum-binding subunit: KFZ77_00285; xanthine dehydrogenase YagS FAD-binding subunit: KFZ77_00280; xanthine dehydrogenase YagT iron-sulfur-binding subunit: paoA (KFZ77_00275).
7) Xanthine => Urate. Xanthine + NAD+ + H2O <=> Urate + NADH + H+ (R02103, EC 1.17.1.4). Catalysed by xanthine dehydrogenase YagR molybdenum-binding subunit: KFZ77_00285; xanthine dehydrogenase YagS FAD-binding subunit: KFZ77_00280; xanthine dehydrogenase YagT iron-sulfur-binding subunit: paoA.

[Guanine ribonucleotide biosynthesis, IMP => GDP,GTP (module M00050, complete in this genome)]
1) IMP => Xanthosine 5'-phosphate. IMP + NAD+ + H2O <=> Xanthosine 5'-phosphate + NADH + H+ (R01130, EC 1.1.1.205). Catalysed by IMP dehydrogenase: guaB (KFZ77_14255).
2) Xanthosine 5'-phosphate => GMP. ATP + Xanthosine 5'-phosphate + Ammonia <=> AMP + Diphosphate + GMP (R01230, EC 6.3.5.2). Catalysed by GMP synthase (glutamine-hydrolysing): guaA (KFZ77_14250). Alternatively: ATP + Xanthosine 5'-phosphate + L-Glutamine + H2O <=> AMP + Diphosphate + GMP + L-Glutamate (R01231, EC 6.3.5.2). Catalysed by GMP synthase (glutamine-hydrolysing): guaA.
3) GMP <=> GDP. ATP + GMP <=> ADP + GDP (R00332, EC 2.7.4.8). Catalysed by guanylate kinase: gmk (KFZ77_18530).
4) GDP <=> GTP. ATP + GDP <=> ADP + GTP (R00330, EC 2.7.4.6). Catalysed by nucleoside-diphosphate kinase: ndk (KFZ77_14315).

[Adenine ribonucleotide biosynthesis, IMP => ADP,ATP (module M00049, complete in this genome)]
1) IMP => N6-(1,2-Dicarboxyethyl)-AMP. GTP + IMP + L-Aspartate <=> GDP + Orthophosphate + N6-(1,2-Dicarboxyethyl)-AMP (R01135, EC 6.3.4.4). Catalysed by adenylosuccinate synthase: KFZ77_17265.
2) N6-(1,2-Dicarboxyethyl)-AMP => AMP. N6-(1,2-Dicarboxyethyl)-AMP <=> Fumarate + AMP (R01083, EC 4.3.2.2). Catalysed by adenylosuccinate lyase: purB.
3) AMP <=> ADP. ATP + AMP <=> 2 ADP (R00127, EC 2.7.4.3). Catalysed by adenylate kinase: adk (KFZ77_04835).
4) ADP <=> ATP. ATP + NDP <=> ADP + Nucleoside triphosphate (R00331, EC 2.7.4.6). Catalysed by nucleoside-diphosphate kinase: ndk.

[Deoxyribonucleotide biosynthesis, ADP/GDP/CDP/UDP => dATP/dGTP/dCTP/dUTP (module M00053, complete in this genome)]
1) ADP => dADP. dADP + Thioredoxin disulfide + H2O <=> Thioredoxin + ADP (R02017, EC 1.17.4.1). Catalysed by ribonucleoside-diphosphate reductase alpha chain: nrdA (KFZ77_13410), nrdE (KFZ77_15090); ribonucleoside-diphosphate reductase beta chain: nrdB (KFZ77_13415), nrdF (KFZ77_15095).
2) dADP <=> dATP. ATP + dADP <=> ADP + dATP (R01137, EC 2.7.4.6). Catalysed by nucleoside-diphosphate kinase: ndk.
3) New starting compound: GDP => dGDP. dGDP + Thioredoxin disulfide + H2O <=> GDP + Thioredoxin (R02019, EC 1.17.4.1). Catalysed by ribonucleoside-diphosphate reductase alpha chain: nrdA, nrdE; ribonucleoside-diphosphate reductase beta chain: nrdB, nrdF.
4) dGDP <=> dGTP. ATP + dGDP <=> ADP + dGTP (R01857, EC 2.7.4.6). Catalysed by nucleoside-diphosphate kinase: ndk.
5) New starting compound: CDP => dCDP. dCDP + Thioredoxin disulfide + H2O <=> Thioredoxin + CDP (R02024, EC 1.17.4.1). Catalysed by ribonucleoside-diphosphate reductase alpha chain: nrdA, nrdE; ribonucleoside-diphosphate reductase beta chain: nrdB, nrdF.
6) dCDP => dCTP. ATP + dCDP <=> ADP + dCTP (R02326, EC 2.7.4.6). Catalysed by nucleoside-diphosphate kinase: ndk.
7) New starting compound: UDP => dUDP. dUDP + Thioredoxin disulfide + H2O <=> Thioredoxin + UDP (R02018, EC 1.17.4.1). Catalysed by ribonucleoside-diphosphate reductase alpha chain: nrdA, nrdE; ribonucleoside-diphosphate reductase beta chain: nrdB, nrdF.
8) dUDP => dUTP. ATP + dUDP <=> ADP + dUTP (R02331, EC 2.7.4.6). Catalysed by nucleoside-diphosphate kinase: ndk.

[Guanine ribonucleotide degradation, GMP => Urate (module M00959, partly present)]
1) GMP => Guanosine. GMP + H2O <=> Guanosine + Orthophosphate (R01227, EC 3.1.3.5, 3.1.3.-). Catalysed by 5'-nucleotidase: KFZ77_05520; 5'/3'-nucleotidase: surE; 5'-nucleotidase / UDP-sugar diphosphatase: KFZ77_04865; GMP/IMP 5'-nucleotidase: yrfG.
2) Guanosine <=> Guanine. Guanosine + Orthophosphate <=> Guanine + alpha-D-Ribose 1-phosphate (R02147, EC 2.4.2.1). Catalysed by purine-nucleoside phosphorylase: xapA; purine-nucleoside phosphorylase: deoD; purine-nucleoside/S-methyl-5'-thioadenosine phosphorylase / adenosine deaminase: pgeF; purine/pyrimidine-nucleoside phosphorylase: ppnP.
3) Guanine => Xanthine. Reaction R01676. No gene is listed for this step.
4) Xanthine => Urate. Reaction R02103 (KFZ77_00285, KFZ77_00280, paoA), as in step 7 of module M00958.

[Further reactions]
- 5-Hydroxyisourate => 5-Hydroxy-2-oxo-4-ureido-2,5-dihydro-1H-imidazole-5-carboxylate. 5-Hydroxyisourate + H2O <=> 5-Hydroxy-2-oxo-4-ureido-2,5-dihydro-1H-imidazole-5-carboxylate (R06601, EC 3.5.2.17). Catalysed by 5-hydroxyisourate hydrolase: hiuH (KFZ77_00245).
- D-Ribose 5-phosphate => 5-Phospho-alpha-D-ribose 1-diphosphate. ATP + D-Ribose 5-phosphate <=> AMP + 5-Phospho-alpha-D-ribose 1-diphosphate (R01049, EC 2.7.6.1). Catalysed by ribose-phosphate pyrophosphokinase: prs (KFZ77_11025).
- 1-(5'-Phosphoribosyl)-5-amino-4-imidazolecarboxamide <=> 5-Amino-4-imidazolecarboxyamide. 1-(5'-Phosphoribosyl)-5-amino-4-imidazolecarboxamide + Diphosphate <=> 5-Amino-4-imidazolecarboxyamide + 5-Phospho-alpha-D-ribose 1-diphosphate (R04378, EC 2.4.2.7). Catalysed by adenine phosphoribosyltransferase: apt (KFZ77_04810).
- AMP => Adenine. AMP + H2O <=> Adenine + D-Ribose 5-phosphate (R00182, EC 3.2.2.4). Catalysed by AMP nucleosidase: KFZ77_12520; pyrimidine/purine-5'-nucleotide nucleosidase: KFZ77_15680.
- Hypoxanthine => IMP. IMP + Diphosphate <=> Hypoxanthine + 5-Phospho-alpha-D-ribose 1-diphosphate (R01132, EC 2.4.2.8). Catalysed by hypoxanthine phosphoribosyltransferase: hpt (KFZ77_03685).
- Adenine <=> Deoxyadenosine. Deoxyadenosine + Orthophosphate <=> Adenine + 2-Deoxy-D-ribose 1-phosphate (R02557, EC 2.4.2.1). Catalysed by purine-nucleoside phosphorylase: xapA; purine-nucleoside phosphorylase: deoD.
- dAMP <=> dADP. ATP + dAMP <=> ADP + dADP (R01547, EC 2.7.4.3). Catalysed by adenylate kinase: adk.
- dAMP <=> Deoxyadenosine. dAMP + H2O <=> Deoxyadenosine + Orthophosphate (R02088, EC 3.1.3.5, 3.1.3.89). Catalysed by 5'-nucleotidase: KFZ77_05520; 5'/3'-nucleotidase: surE; 5'-deoxynucleotidase: yfbR (KFZ77_13590); 5'-nucleotidase / UDP-sugar diphosphatase: KFZ77_04865.
- Deoxyadenosine => Deoxyinosine. Deoxyadenosine + H2O <=> Deoxyinosine + Ammonia (R02556, EC 3.5.4.4). Catalysed by adenosine deaminase: add.
- Deoxyinosine <=> Hypoxanthine. Deoxyinosine + Orthophosphate <=> Hypoxanthine + 2-Deoxy-D-ribose 1-phosphate (R02748, EC 2.4.2.1). Catalysed by purine-nucleoside phosphorylase: xapA; purine-nucleoside phosphorylase: deoD.
- AMP <=> Adenine. AMP + Diphosphate <=> Adenine + 5-Phospho-alpha-D-ribose 1-diphosphate (R00190, EC 2.4.2.7). Catalysed by adenine phosphoribosyltransferase: apt.
- Inosine <=> IMP. ATP + Inosine <=> ADP + IMP (R01131, EC 2.7.1.73). Catalysed by inosine kinase: KFZ77_04850.
- Adenosine <=> Adenine. Adenosine + Orthophosphate <=> Adenine + alpha-D-Ribose 1-phosphate (R01561, EC 2.4.2.1). Catalysed by purine-nucleoside phosphorylase: xapA; purine-nucleoside phosphorylase: deoD; purine-nucleoside/S-methyl-5'-thioadenosine phosphorylase / adenosine deaminase: pgeF; purine/pyrimidine-nucleoside phosphorylase: ppnP.
- Xanthine => Xanthosine 5'-phosphate. Xanthosine 5'-phosphate + Diphosphate <=> Xanthine + 5-Phospho-alpha-D-ribose 1-diphosphate (R02142, EC 2.4.2.22, 2.4.2.8). Catalysed by hypoxanthine phosphoribosyltransferase: hpt; xanthine phosphoribosyltransferase: gpt (KFZ77_04130).
- Xanthosine 5'-phosphate => Xanthosine. Xanthosine 5'-phosphate + H2O <=> Xanthosine + Orthophosphate (R02719, EC 3.1.3.5). Catalysed by 5'-nucleotidase: KFZ77_05520; 5'/3'-nucleotidase: surE; 5'-nucleotidase / UDP-sugar diphosphatase: KFZ77_04865.
- Xanthosine <=> Xanthine. Xanthosine + Orthophosphate <=> Xanthine + alpha-D-Ribose 1-phosphate (R02297, EC 2.4.2.1). Catalysed by purine-nucleoside phosphorylase: xapA; purine-nucleoside phosphorylase: deoD; purine/pyrimidine-nucleoside phosphorylase: ppnP.
- P1,P4-Bis(5'-adenosyl)tetraphosphate => ADP. P1,P4-Bis(5'-adenosyl)tetraphosphate + H2O <=> 2 ADP (R00125, EC 3.6.1.41). Catalysed by bis(5'-nucleosyl)-tetraphosphatase (symmetrical): apaH (KFZ77_03300).
- ATP => AMP. ATP + H2O <=> AMP + Diphosphate (R00087, EC 3.6.1.9). Catalysed by nucleoside triphosphate diphosphatase: mazG (KFZ77_15620).
- ATP => 3',5'-Cyclic AMP. ATP <=> 3',5'-Cyclic AMP + Diphosphate (R00089, EC 4.6.1.1). Catalysed by adenylate cyclase, class 1: cyaA (KFZ77_18970).
- 3',5'-Cyclic AMP => AMP. 3',5'-Cyclic AMP + H2O <=> AMP (R00191, EC 3.1.4.53). Catalysed by 3',5'-cyclic-AMP phosphodiesterase: cpdA (KFZ77_02985), KFZ77_15345.
- ATP => dATP. ATP + Formate <=> dATP + CO2 + H2O (R11634, EC 1.1.98.6). Catalysed by ribonucleoside-triphosphate reductase (formate): nrdD (KFZ77_16940).
- GMP => IMP. IMP + Ammonia + NADP+ <=> GMP + NADPH + H+ (R01134, EC 1.7.1.7). Catalysed by GMP reductase: KFZ77_03570.
- GMP <=> Guanosine. ATP + Guanosine <=> ADP + GMP (R01228, EC 2.7.1.73). Catalysed by inosine kinase: KFZ77_04850.
- Guanine => GMP. GMP + Diphosphate <=> Guanine + 5-Phospho-alpha-D-ribose 1-diphosphate (R01229, EC 2.4.2.22, 2.4.2.8). Catalysed by hypoxanthine phosphoribosyltransferase: hpt; xanthine phosphoribosyltransferase: gpt.
- dGTP => dGMP. dGTP + H2O <=> dGMP + Diphosphate (R01855, EC 3.6.1.-). Catalysed by XTP/dITP diphosphohydrolase: KFZ77_16355.
- dGMP <=> Deoxyguanosine. dGMP + H2O <=> Deoxyguanosine + Orthophosphate (R01968, EC 3.1.3.5, 3.1.3.89). Catalysed by 5'-nucleotidase: KFZ77_05520; 5'/3'-nucleotidase: surE; 5'-deoxynucleotidase: yfbR; 5'-nucleotidase / UDP-sugar diphosphatase: KFZ77_04865.
- dGMP <=> dGDP. ATP + dGMP <=> ADP + dGDP (R02090, EC 2.7.4.8). Catalysed by guanylate kinase: gmk.
- N6-Succino-2-amino-2'-deoxyadenylate => dZMP. N6-Succino-2-amino-2'-deoxyadenylate <=> dZMP + Fumarate (R12851, EC 4.3.2.2). Catalysed by adenylosuccinate lyase: purB.
- dZMP => dZDP. dZMP + ATP <=> dZDP + ADP (R12852, EC 2.7.4.8). Catalysed by guanylate kinase: gmk.
- dZDP => dZTP. dZDP + ATP <=> dZTP + ADP (R12853, EC 2.7.4.6). Catalysed by nucleoside-diphosphate kinase: ndk.
- Deoxyguanosine <=> Guanine. Deoxyguanosine + Orthophosphate <=> Guanine + 2-Deoxy-D-ribose 1-phosphate (R01969, EC 2.4.2.1). Catalysed by purine-nucleoside phosphorylase: xapA; purine-nucleoside phosphorylase: deoD.
- dGTP => Deoxyguanosine. dGTP + H2O <=> Deoxyguanosine + Triphosphate (R01856, EC 3.1.5.1). Catalysed by dGTPase: dgt (KFZ77_03815).
- GTP => GMP. GTP + H2O <=> GMP + Diphosphate (R00426, EC 3.6.1.9). Catalysed by nucleoside triphosphate diphosphatase: mazG.
- GTP => Guanosine 3'-diphosphate 5'-triphosphate. ATP + GTP <=> AMP + Guanosine 3'-diphosphate 5'-triphosphate (R00429, EC 2.7.6.5). Catalysed by GTP pyrophosphokinase: relA (KFZ77_15625); GTP diphosphokinase / guanosine-3',5'-bis(diphosphate) 3'-diphosphatase: spoT (KFZ77_18540).
- Guanosine 3'-diphosphate 5'-triphosphate <=> Guanosine 3',5'-bis(diphosphate). Guanosine 3'-diphosphate 5'-triphosphate + H2O <=> Guanosine 3',5'-bis(diphosphate) + Orthophosphate (R03409, EC 3.6.1.11, 3.6.1.40). Catalysed by exopolyphosphatase / guanosine-5'-triphosphate,3'-diphosphate pyrophosphatase: ppx (KFZ77_14235), gppA (KFZ77_19095).
- Guanosine 3',5'-bis(diphosphate) <=> GDP. Guanosine 3',5'-bis(diphosphate) + H2O <=> GDP + Diphosphate (R00336, EC 3.1.7.2). Catalysed by GTP diphosphokinase / guanosine-3',5'-bis(diphosphate) 3'-diphosphatase: spoT.
- GTP => 3',5'-Cyclic GMP. GTP <=> 3',5'-Cyclic GMP + Diphosphate (R00434, EC 4.6.1.1). Catalysed by adenylate cyclase, class 1: cyaA.
- GTP => dGTP. GTP + Formate <=> dGTP + CO2 + H2O (R11633, EC 1.1.98.6). Catalysed by ribonucleoside-triphosphate reductase (formate): nrdD.
- ITP => IDP. ITP + H2O <=> IDP + Orthophosphate (R00719, EC 3.6.1.73). Catalysed by inosine/xanthosine triphosphatase: yjjX (KFZ77_16445).
- IDP <=> ITP. ATP + IDP <=> ADP + ITP (R00722, EC 2.7.4.6). Catalysed by nucleoside-diphosphate kinase: ndk.
- ITP => IMP. ITP + H2O <=> IMP + Diphosphate (R00720, EC 3.6.1.66). Catalysed by XTP/dITP diphosphohydrolase: KFZ77_16355; nucleoside triphosphate diphosphatase: mazG.
- ADP-ribose => D-Ribose 5-phosphate. ADP-ribose + H2O <=> AMP + D-Ribose 5-phosphate (R01054, EC 3.6.1.13, 3.6.1.-). Catalysed by ADP-ribose diphosphatase: nudF (KFZ77_02975); ADP compounds hydrolase: nudE (KFZ77_01425).
- alpha-D-Ribose 1-phosphate <=> D-Ribose 5-phosphate (R01057, EC 5.4.2.2, 5.4.2.7). Catalysed by phosphoglucomutase: pgm (KFZ77_05585); phosphopentomutase: deoB (KFZ77_16530).
- XTP => Xanthosine 5'-phosphate. XTP + H2O <=> Xanthosine 5'-phosphate + Diphosphate (R02720, EC 3.6.1.66). Catalysed by XTP/dITP diphosphohydrolase: KFZ77_16355.
- dIDP <=> dITP. ATP + dIDP <=> ADP + dITP (R03530, EC 2.7.4.6). Catalysed by nucleoside-diphosphate kinase: ndk.
- dITP => 2'-Deoxyinosine 5'-phosphate. dITP + H2O <=> 2'-Deoxyinosine 5'-phosphate + Diphosphate (R03531, EC 3.6.1.66). Catalysed by XTP/dITP diphosphohydrolase: KFZ77_16355.
- 2',3'-Cyclic AMP => 3'-AMP. 2',3'-Cyclic AMP + H2O <=> 3'-AMP (R03537, EC 3.1.4.16). Catalysed by 2',3'-cyclic-nucleotide 2'-phosphodiesterase / 3'-nucleotidase: KFZ77_17135.
- 3'-AMP => Adenosine. 3'-AMP + H2O <=> Adenosine + Orthophosphate (R01562, EC 3.1.3.6). Catalysed by 2',3'-cyclic-nucleotide 2'-phosphodiesterase / 3'-nucleotidase: KFZ77_17135; 5'/3'-nucleotidase: surE.
- 2',3'-Cyclic GMP => Guanosine 3'-phosphate. 2',3'-Cyclic GMP + H2O <=> Guanosine 3'-phosphate (R05135, EC 3.1.4.16). Catalysed by 2',3'-cyclic-nucleotide 2'-phosphodiesterase / 3'-nucleotidase: KFZ77_17135.
- Guanosine 3'-phosphate => Guanosine. Guanosine 3'-phosphate + H2O <=> Guanosine + Orthophosphate (R02148, EC 3.1.3.6). Catalysed by 2',3'-cyclic-nucleotide 2'-phosphodiesterase / 3'-nucleotidase: KFZ77_17135; 5'/3'-nucleotidase: surE.
- Sulfate => Adenylyl sulfate. ATP + Sulfate <=> Diphosphate + Adenylyl sulfate (R00529, EC 2.7.7.4). Catalysed by sulfate adenylyltransferase subunit 1: cysN (KFZ77_15560); sulfate adenylyltransferase subunit 2: cysD (KFZ77_15565).
- Adenylyl sulfate => 3'-Phosphoadenylyl sulfate. ATP + Adenylyl sulfate <=> ADP + 3'-Phosphoadenylyl sulfate (R00509, EC 2.7.1.25). Catalysed by adenylylsulfate kinase: cysC (KFZ77_15555).

[Compounds on the reference map, across all species]
ATP; ADP; CO2; Ammonia; AMP; GDP; Glycine; DNA; GTP; RNA; Glyoxylate; 3'-Phosphoadenylyl sulfate; Adenosine 3',5'-bisphosphate; Sulfate; L-Glutamine; ITP; Urea; IDP; D-Ribose 5-phosphate; 5-Phospho-alpha-D-ribose 1-diphosphate; IMP; dATP; GMP; Adenine; Carbamoyl phosphate; dADP; Oxalate; Adenosine; Adenylyl sulfate; Guanine; Hypoxanthine; dGTP; HCO3-; Inosine; ADP-ribose; Deoxyguanosine; dAMP; dGDP; dGMP; Urate; Xanthine; Guanosine; Allantoate; Deoxyadenosine; 3',5'-Cyclic AMP; (S)-Ureidoglycolate; alpha-D-Ribose 1-phosphate; Xanthosine 5'-phosphate; XTP; Oxalureate; 3',5'-Cyclic GMP; Guanosine 3',5'-bis(diphosphate); P1,P4-Bis(5'-adenosyl)tetraphosphate; P1,P4-Bis(5'-guanosyl) tetraphosphate; dIDP; dITP; 3'-AMP; Oxamate; Xanthosine; (S)-Ureidoglycine; (R)(-)-Allantoin; (S)-Allantoin; 2',3'-Cyclic AMP; N-Formiminoglycine; 5-Phosphoribosylamine; Aminoimidazole ribotide; Adenosine tetraphosphate; Inosine 5'-tetraphosphate; N6-(1,2-Dicarboxyethyl)-AMP; 5'-Phosphoribosylglycinamide; 5-Amino-4-imidazolecarboxyamide; 5'-Phosphoribosyl-N-formylglycinamide; P1,P4-Bis(5'-xanthosyl) tetraphosphate; Guanosine 3'-diphosphate 5'-triphosphate; 2-(Formamido)-N1-(5'-phosphoribosyl)acetamidine; 1-(5'-Phosphoribosyl)-5-amino-4-imidazolecarboxamide; 1-(5'-Phosphoribosyl)-5-formamido-4-imidazolecarboxamide; 1-(5-Phospho-D-ribosyl)-5-amino-4-imidazolecarboxylate; 1-(5'-Phosphoribosyl)-5-amino-4-(N-succinocarboxamide)-imidazole; 5-Aminoimidazole; Deoxyinosine; Urate-3-ribonucleoside; 5-Ureido-4-imidazole carboxylate; 5-Amino-4-imidazole carboxylate; Acetyl adenylate; Guanosine 3'-phosphate; 2',3'-Cyclic GMP; Imidazolone; 2'-Deoxyinosine 5'-phosphate; P1,P3-Bis(5'-adenosyl) triphosphate; 5'-Benzoylphosphoadenosine; 5'-Butyrylphosphoinosine; 5-Hydroxyisourate; 5-Hydroxy-2-oxo-4-ureido-2,5-dihydro-1H-imidazole-5-carboxylate; 5-Carboxyamino-1-(5-phospho-D-ribosyl)imidazole; N6-Succino-2-amino-2'-deoxyadenylate; dZMP; dZDP; dZTP; 8-Hydroxyadenine; 2,8-Dihydroxyadenine

[Modules complete in this genome]
- De novo purine biosynthesis, PRPP + glutamine => IMP (M00048)
- Adenine ribonucleotide biosynthesis, IMP => ADP,ATP (M00049)
- Guanine ribonucleotide biosynthesis, IMP => GDP,GTP (M00050)
- Deoxyribonucleotide biosynthesis, ADP/GDP/CDP/UDP => dATP/dGTP/dCTP/dUTP (M00053)
- PRPP biosynthesis, ribose-5P => PRPP (M00005)
- Adenine ribonucleotide degradation, AMP => Urate (M00958)

[Related pathways]
- Pentose phosphate pathway; Arginine biosynthesis; Alanine, aspartate and glutamate metabolism; Glycine, serine and threonine metabolism; Histidine metabolism; Glyoxylate and dicarboxylate metabolism; Thiamine metabolism; Riboflavin metabolism; Folate biosynthesis
